IMP biosynthesis via de novo pathway in Salegentibacter echinorum

Class: Purine metabolism. Proteins placed by automatic annotation (unreviewed entries).

Sub-pathway: IMP from 5-formamido-1-(5-phospho-D-ribosyl)imidazole-4-carboxamide
Step 1 of 1: IMP cyclohydrolase (EC 3.5.4.10); phosphoribosylaminoimidazolecarboxamide formyltransferase (EC 2.1.2.3). Genes: purH (SAMN05444483_102364, A0A1M5EG31)
  IMP + H2O = 5-formamido-1-(5-phospho-D-ribosyl)imidazole-4-carboxamide [RHEA:18445]
  (6R)-10-formyltetrahydrofolate + 5-amino-1-(5-phospho-beta-D-ribosyl)imidazole-4-carboxamide = 5-formamido-1-(5-phospho-D-ribosyl)imidazole-4-carboxamide + (6S)-5,6,7,8-tetrahydrofolate [RHEA:22192]

Sub-pathway: N(1)-(5-phospho-D-ribosyl)glycinamide from 5-phospho-alpha-D-ribose 1-diphosphate
Step 2 of 2: phosphoribosylamine--glycine ligase (EC 6.3.4.13). Genes: purD (SAMN05444483_102134, A0A1M5DWB0)
  5-phospho-beta-D-ribosylamine + glycine + ATP = N(1)-(5-phospho-beta-D-ribosyl)glycinamide + ADP + phosphate + H(+) [RHEA:17453]

Sub-pathway: N(2)-formyl-N(1)-(5-phospho-D-ribosyl)glycinamide from N(1)-(5-phospho-D-ribosyl)glycinamide (10-formyl THF route)
Step 1 of 1: phosphoribosylglycinamide formyltransferase 1 (EC 2.1.2.2). Genes: purN (SAMN05444483_10822, A0A1M5ILC0)
  N(1)-(5-phospho-beta-D-ribosyl)glycinamide + (6R)-10-formyltetrahydrofolate = N(2)-formyl-N(1)-(5-phospho-beta-D-ribosyl)glycinamide + (6S)-5,6,7,8-tetrahydrofolate + H(+) [RHEA:15053]

Sub-pathway: 5-amino-1-(5-phospho-D-ribosyl)imidazole from N(2)-formyl-N(1)-(5-phospho-D-ribosyl)glycinamide
Step 1 of 2: phosphoribosylformylglycinamidine synthase (EC 6.3.5.3). Genes: purL (SAMN05444483_101512, A0A1M5CGF2)
  N(2)-formyl-N(1)-(5-phospho-beta-D-ribosyl)glycinamide + L-glutamine + ATP + H2O = 2-formamido-N(1)-(5-O-phospho-beta-D-ribosyl)acetamidine + L-glutamate + ADP + phosphate + H(+) [RHEA:17129]
Step 2 of 2: phosphoribosylformylglycinamidine cyclo-ligase (EC 6.3.3.1). Genes: SAMN05444483_12315 (A0A1M5LYL3)
  2-formamido-N(1)-(5-O-phospho-beta-D-ribosyl)acetamidine + ATP = 5-amino-1-(5-phospho-beta-D-ribosyl)imidazole + ADP + phosphate + H(+) [RHEA:23032]

Sub-pathway: 5-amino-1-(5-phospho-D-ribosyl)imidazole-4-carboxylate from 5-amino-1-(5-phospho-D-ribosyl)imidazole (N5-CAIR route)
Step 1 of 2: 5-(carboxyamino)imidazole ribonucleotide synthase (EC 6.3.4.18). Genes: purK (SAMN05444483_104215, A0A1M5GLP6)
  5-amino-1-(5-phospho-beta-D-ribosyl)imidazole + hydrogencarbonate + ATP = 5-carboxyamino-1-(5-phospho-D-ribosyl)imidazole + ADP + phosphate + 2 H(+) [RHEA:19317]
Step 2 of 2: 5-(carboxyamino)imidazole ribonucleotide mutase (EC 5.4.99.18). Genes: purE (SAMN05444483_104214, A0A1M5GLG6)
  5-carboxyamino-1-(5-phospho-D-ribosyl)imidazole + H(+) = 5-amino-1-(5-phospho-D-ribosyl)imidazole-4-carboxylate [RHEA:13193]

Sub-pathway: 5-amino-1-(5-phospho-D-ribosyl)imidazole-4-carboxamide from 5-amino-1-(5-phospho-D-ribosyl)imidazole-4-carboxylate
Step 1 of 2: phosphoribosylaminoimidazolesuccinocarboxamide synthase (EC 6.3.2.6). Genes: purC (SAMN05444483_1107, A0A1M5J8N2)
  5-amino-1-(5-phospho-D-ribosyl)imidazole-4-carboxylate + L-aspartate + ATP = (2S)-2-[5-amino-1-(5-phospho-beta-D-ribosyl)imidazole-4-carboxamido]succinate + ADP + phosphate + 2 H(+) [RHEA:22628]
Step 2 of 2: adenylosuccinate lyase (EC 4.3.2.2). Genes: SAMN05444483_101716 (A0A1M5CY80)
  (2S)-2-[5-amino-1-(5-phospho-beta-D-ribosyl)imidazole-4-carboxamido]succinate = 5-amino-1-(5-phospho-beta-D-ribosyl)imidazole-4-carboxamide + fumarate [RHEA:23920]
  N(6)-(1,2-dicarboxyethyl)-AMP = fumarate + AMP [RHEA:16853]
